7-cyano-7-deazaguanine biosynthesis in Halobacillus aidingensis

Class: Purine metabolism. Proteins placed by automatic annotation (unreviewed entries).

Member: 6-carboxytetrahydropterin synthase (EC 4.1.2.50). Genes: SAMN05421677_11753 (A0A1H0S7L8)
  7,8-dihydroneopterin 3'-triphosphate + H2O = 6-carboxy-5,6,7,8-tetrahydropterin + triphosphate + acetaldehyde + 2 H(+) [RHEA:27966]
Member: 7-carboxy-7-deazaguanine synthase (EC 4.3.99.3). Genes: queE (SAMN05421677_11754, A0A1H0S917)
  6-carboxy-5,6,7,8-tetrahydropterin + H(+) = 7-carboxy-7-carbaguanine + NH4(+) [RHEA:27974]
Member: 7-cyano-7-deazaguanine synthase (EC 6.3.4.20). Genes: queC (SAMN05421677_11752, A0A1H0S7B6)
  7-carboxy-7-carbaguanine + NH4(+) + 2 ATP = 7-cyano-7-carbaguanine + 2 AMP + 2 diphosphate + 2 H(+) [RHEA:27982]
